Metabolic network seed_Seed93061_3 of Staphylococcus aureus (strain NCTC 8325 / PS 47): one group of reactions.

- Galactitol transport via PEP:Pyr PTS (rxn05567): galactitol 1-phosphate [cytoplasm] + pyruvate [cytoplasm] <=> galactitol [extracellular region] + phosphoenolpyruvate [cytoplasm]. Genes: peg.223 and peg.224 and peg.225 and peg.986 and peg.987
- ATP phosphohydrolase (polar-amino-acid-importing) (rxn05155): ATP [cytoplasm] + L-glutamine [extracellular region] + H2O [cytoplasm] => ADP [cytoplasm] + H(+) [cytoplasm] + L-glutamine [cytoplasm] + phosphate [cytoplasm]. Genes: peg.1879
- ATP phosphohydrolase (polar-amino-acid-importing) (rxn05146): ATP [cytoplasm] + L-glutamate [extracellular region] + H2O [cytoplasm] => ADP [cytoplasm] + H(+) [cytoplasm] + L-glutamate [cytoplasm] + phosphate [cytoplasm]. Genes: peg.1880
- TRANS-RXNBWI-115637.ce.maizeexp.GLT_GLT (rxn05297): H(+) (translocated) [extracellular region] + L-glutamate [extracellular region] <=> H(+) (translocated) [cytoplasm] + L-glutamate [cytoplasm]. Genes: peg.2521
- TRANS-RXNBWI-115531.ce (rxn05578): H(+) (translocated) [extracellular region] + sn-glycerol 3-phosphate [extracellular region] <=> H(+) (translocated) [cytoplasm] + sn-glycerol 3-phosphate [cytoplasm]. Genes: peg.320
- Glycine betaine transport via proton symport, reversible (rxn05579): H(+) (translocated) [extracellular region] + glycine betaine [extracellular region] <=> H(+) (translocated) [cytoplasm] + glycine betaine [cytoplasm]. Genes: peg.1286 or peg.2304
- RXN0-1683.ce.maizeexp.GLYCEROL_GLYCEROL (rxn05581): glycerol [extracellular region] <=> glycerol [cytoplasm]. Genes: peg.1220
- TRANS-RXNBWI-115637.ce.maizeexp.GLY_GLY (rxn05582): H(+) (translocated) [extracellular region] + glycine [extracellular region] <=> H(+) (translocated) [cytoplasm] + glycine [cytoplasm]. Genes: peg.2584 or peg.1637
- (K++H+)-ATPase (rxn10168): ATP [cytoplasm] + K(+) [extracellular region] + H2O [cytoplasm] => ADP [cytoplasm] + H(+) [cytoplasm] + K(+) [cytoplasm] + phosphate [cytoplasm]. Genes: peg.2181 and peg.2182 and peg.2183
- hydrogenase (ubiquinone-8: 2 protons) (rxn10118): 2 H(+) (translocated) [cytoplasm] + H2 [cytoplasm] + ubiquinone-8 [cytoplasm] => 2 H(+) (translocated) [extracellular region] + ubiquinol-8 [cytoplasm]. Genes: peg.989
- TRANS-RXNBWI-115637.ce.maizeexp.ILE_ILE (rxn05244): H(+) (translocated) [extracellular region] + L-isoleucine [extracellular region] <=> H(+) (translocated) [cytoplasm] + L-isoleucine [cytoplasm]. Genes: peg.1330 or peg.163 or peg.284
- TRANS-RXNBWI-115525.ce.maizeexp.K+_K+ (rxn05596): H(+) (translocated) [extracellular region] + K(+) [cytoplasm] <=> H(+) (translocated) [cytoplasm] + K(+) [extracellular region]. Genes: peg.991
- TRANS-RXN-187.ce (rxn05206): K(+) [extracellular region] <=> K(+) [cytoplasm]. Genes: peg.347
- L-lactate reversible transport via proton symport (rxn05602): H(+) (translocated) [extracellular region] + (S)-lactate [extracellular region] <=> H(+) (translocated) [cytoplasm] + (S)-lactate [cytoplasm]. Genes: peg.13 or peg.2502
- D-methionine transport via ABC system (rxn05183): D-methionine [extracellular region] + ATP [cytoplasm] + H2O [cytoplasm] => ADP [cytoplasm] + D-methionine [cytoplasm] + H(+) [cytoplasm] + phosphate [cytoplasm]. Genes: peg.2605 and peg.424 and peg.425 and peg.426 and peg.808 and peg.809 and peg.819
- L-methionine R-oxide transport via ABC system (rxn05614): ATP [cytoplasm] + L methionine R oxide [extracellular region] + H2O [cytoplasm] => ADP [cytoplasm] + H(+) [cytoplasm] + L methionine R oxide [cytoplasm] + phosphate [cytoplasm]. Genes: peg.2605
- nonpolar-amino-acid-transporting ATPase (rxn05219): ATP [cytoplasm] + L-methionine [extracellular region] + H2O [cytoplasm] => ADP [cytoplasm] + H(+) [cytoplasm] + L-methionine [cytoplasm] + phosphate [cytoplasm]. Genes: peg.2605 and peg.424 and peg.425 and peg.426 and peg.808 and peg.809 and peg.819
- ATP phosphohydrolase (Mg2+-importing) (rxn10571): ATP [cytoplasm] + Mg(2+) [extracellular region] + H2O [cytoplasm] => ADP [cytoplasm] + H(+) [cytoplasm] + Mg(2+) [cytoplasm] + phosphate [cytoplasm]
- TRANS-RXN-141.ce (rxn05616): Mg(2+) [extracellular region] => Mg(2+) [cytoplasm]. Genes: peg.2514 or peg.2477 or peg.907
- ABC-type manganese permease complex (rxn05149): ATP [cytoplasm] + Mn(2+) [extracellular region] + H2O [cytoplasm] => ADP [cytoplasm] + H(+) [cytoplasm] + Mn(2+) [cytoplasm] + phosphate [cytoplasm]. Genes: peg.610 and peg.611 and peg.612
- manganese transport in via proton symport (rxn05618): H(+) (translocated) [extracellular region] + Mn(2+) [extracellular region] => H(+) (translocated) [cytoplasm] + Mn(2+) [cytoplasm]. Genes: peg.1010
- ATP phosphohydrolase (molybdate-importing) (rxn05619): ATP [cytoplasm] + molybdate [extracellular region] + H2O [cytoplasm] => ADP [cytoplasm] + H(+) [cytoplasm] + molybdate [cytoplasm] + phosphate [cytoplasm]. Genes: peg.2401 and peg.2402 and peg.2403
- TRANS-RXNBWI-115525.ce.maizeexp.NA+_NA+ (rxn05209): H(+) (translocated) [extracellular region] + Na(+) [cytoplasm] <=> H(+) (translocated) [cytoplasm] + Na(+) [extracellular region]. Genes: (peg.2426 and peg.2585) or (peg.2426 and peg.602 and peg.603 and peg.604 and peg.605 and peg.606 and peg.608 and peg.609) or (peg.602 and peg.603 and peg.604 and peg.605 and peg.606 and peg.608 and peg.609) or (peg.850 and peg.851 and peg.852 and peg.853 and peg.854 and peg.855 and peg.856)
- ammonium transport out via K+ antiport (rxn10868): NH4(+) [extracellular region] + K(+) [cytoplasm] <=> NH4(+) [cytoplasm] + K(+) [extracellular region]. Genes: peg.2143
- nickel transport via ABC system (rxn05174): ATP [cytoplasm] + Ni(2+) [extracellular region] + H2O [cytoplasm] => ADP [cytoplasm] + H(+) [cytoplasm] + Ni(2+) [cytoplasm] + phosphate [cytoplasm]. Genes: peg.2873
- nitrite transport in via proton symport, reversible (rxn05625): H(+) (translocated) [extracellular region] + nitrite [extracellular region] <=> H(+) (translocated) [cytoplasm] + nitrite [cytoplasm]. Genes: peg.2541 or peg.2525 or peg.283
- nitrate transport in via proton symport (rxn05627): H(+) (translocated) [extracellular region] + nitrate [extracellular region] <=> H(+) (translocated) [cytoplasm] + nitrate [cytoplasm]. Genes: peg.2525
- TRANS-RXNAVI-26568.ce (rxn05468): O2 [extracellular region] <=> O2 [cytoplasm]
- phosphate-transporting ATPase (rxn05145): ADP [cytoplasm] + H(+) [cytoplasm] + 2 phosphate [cytoplasm] <=> ATP [cytoplasm] + phosphate [extracellular region] + H2O [cytoplasm]. Genes: peg.1304 and peg.1305 and peg.1306 and peg.1308
- Inorganic phosphate transporter (rxn05312): H(+) (translocated) [cytoplasm] + phosphate [cytoplasm] => H(+) (translocated) [extracellular region] + phosphate [extracellular region]. Genes: peg.644
- Na+/Proline-L symporter (rxn05221): L-proline [extracellular region] + Na(+) [extracellular region] <=> L-proline [cytoplasm] + Na(+) [cytoplasm]. Genes: peg.2003
- putrescine transport via ABC system (rxn05163): putrescine [extracellular region] + ATP [cytoplasm] + H2O [cytoplasm] => ADP [cytoplasm] + putrescine [cytoplasm] + H(+) [cytoplasm] + phosphate [cytoplasm]. Genes: peg.1004 and peg.1005 and peg.1006 and peg.1007
- riboflavin transport in via proton symport (rxn05645): H(+) (translocated) [extracellular region] + riboflavin [extracellular region] <=> H(+) (translocated) [cytoplasm] + riboflavin [cytoplasm]. Genes: peg.1415
- D-ribose transport out via ABC system (rxn05644): D-ribose [cytoplasm] + ATP [cytoplasm] + H2O [cytoplasm] => ADP [cytoplasm] + D-ribose [extracellular region] + H(+) [cytoplasm] + phosphate [cytoplasm]. Genes: peg.249
- TRANS-RXNBWI-115637.ce.maizeexp.SER_SER (rxn05307): H(+) (translocated) [extracellular region] + L-serine [extracellular region] <=> H(+) (translocated) [cytoplasm] + L-serine [cytoplasm]. Genes: peg.2584 or peg.1637
- sulfate transport in via proton symport (rxn05651): H(+) (translocated) [extracellular region] + sulfate [extracellular region] <=> H(+) (translocated) [cytoplasm] + sulfate [cytoplasm]
- spermidine transport via ABC system (rxn05175): spermidine [extracellular region] + ATP [cytoplasm] + H2O [cytoplasm] => ADP [cytoplasm] + spermidine [cytoplasm] + H(+) [cytoplasm] + phosphate [cytoplasm]. Genes: peg.1004 and peg.1005 and peg.1006 and peg.1007
- thymidine transport in via sodium symport (rxn10892): Na(+) [extracellular region] + thymidine [extracellular region] <=> Na(+) [cytoplasm] + thymidine [cytoplasm]. Genes: peg.488 or peg.623 or peg.297
- thiamine transport via ABC system (rxn05177): ATP [cytoplasm] + thiamine [extracellular region] + H2O [cytoplasm] => ADP [cytoplasm] + H(+) [cytoplasm] + thiamine [cytoplasm] + phosphate [cytoplasm]. Genes: peg.978 and peg.979
- TRANS-RXNBWI-115637.ce.maizeexp.VAL_VAL (rxn05669): H(+) (translocated) [extracellular region] + L-valine [extracellular region] <=> H(+) (translocated) [cytoplasm] + L-valine [cytoplasm]. Genes: peg.1330 or peg.163 or peg.284
- TRANS-RXN-206.ce (rxn05202): H(+) (translocated) [extracellular region] + xanthine [extracellular region] <=> H(+) (translocated) [cytoplasm] + xanthine [cytoplasm]. Genes: peg.99
- zinc transport via ABC system (rxn05150): ATP [cytoplasm] + Zn(2+) [extracellular region] + H2O [cytoplasm] => ADP [cytoplasm] + Zn(2+) [cytoplasm] + H(+) [cytoplasm] + phosphate [cytoplasm]. Genes: peg.1603 and peg.1604
- Vitamin ABC transport (rxn05187): ATP [cytoplasm] + Vitamin B12 [extracellular region] + H2O [cytoplasm] => ADP [cytoplasm] + H(+) [cytoplasm] + Vitamin B12 [cytoplasm] + phosphate [cytoplasm]. Genes: peg.591
- L-arabinose transport via ABC system (rxn05173): L-arabinose [extracellular region] + ATP [cytoplasm] + H2O [cytoplasm] => ADP [cytoplasm] + L-arabinose [cytoplasm] + H(+) [cytoplasm] + phosphate [cytoplasm]. Genes: peg.186
- oligopeptide-transporting ATPase (rxn05543): ATP [cytoplasm] + L-alanyl-L-histidine [extracellular region] + H2O [cytoplasm] => ADP [cytoplasm] + L-alanyl-L-histidine [cytoplasm] + H(+) [cytoplasm] + phosphate [cytoplasm]. Genes: peg.179 or peg.211 or (peg.655 and peg.656 and peg.657 and peg.658 and peg.659 and peg.660 and peg.661 and peg.662 and peg.663 and peg.889)
- Biotin ABC transporter (rxn05223): ATP [cytoplasm] + biotin [extracellular region] + H2O [cytoplasm] => ADP [cytoplasm] + biotin [cytoplasm] + H(+) [cytoplasm] + phosphate [cytoplasm]. Genes: peg.2406
- arsenobetaine transport in via proton symport (rxn05505): H(+) (translocated) [extracellular region] + Arsenobetaine [extracellular region] <=> H(+) (translocated) [cytoplasm] + Arsenobetaine [cytoplasm]. Genes: peg.1286 or peg.2304
- Fructose transport via PEP:Pyr PTS (f6p generating) (rxn10175): beta-D-fructose 6-phosphate [cytoplasm] + pyruvate [cytoplasm] <=> D-fructose [extracellular region] + phosphoenolpyruvate [cytoplasm]. Genes: peg.986 and peg.987
- Gly-Cys ABC transporters (rxn12848): ATP [cytoplasm] + Gly-Cys [extracellular region] + H2O [cytoplasm] => ADP [cytoplasm] + H(+) [cytoplasm] + Gly-Cys [cytoplasm] + phosphate [cytoplasm]. Genes: peg.179 or peg.211 or (peg.655 and peg.656 and peg.657 and peg.658 and peg.659 and peg.660 and peg.661 and peg.662 and peg.663 and peg.889)
- Gly-Try ABC transporters (rxn12851): ATP [cytoplasm] + Gly-Tyr [extracellular region] + H2O [cytoplasm] => ADP [cytoplasm] + H(+) [cytoplasm] + Gly-Tyr [cytoplasm] + phosphate [cytoplasm]. Genes: peg.179 or peg.211 or (peg.655 and peg.656 and peg.657 and peg.658 and peg.659 and peg.660 and peg.661 and peg.662 and peg.663 and peg.889)
- Fucose 1-phosphate transport via phosphate antiport (rxn10188): beta-L-fucose 1-phosphate [extracellular region] + 2 phosphate [cytoplasm] <=> beta-L-fucose 1-phosphate [cytoplasm] + 2 phosphate [extracellular region]. Genes: peg.193
- Gly-Phe ABC transporters (rxn12850): ATP [cytoplasm] + Gly-Phe [extracellular region] + H2O [cytoplasm] => ADP [cytoplasm] + H(+) [cytoplasm] + Gly-Phe [cytoplasm] + phosphate [cytoplasm]. Genes: peg.179 or peg.211 or (peg.655 and peg.656 and peg.657 and peg.658 and peg.659 and peg.660 and peg.661 and peg.662 and peg.663 and peg.889)
- Lactose transport via PEP:Pyr PTS (rxn10865): lactose 6-phosphate [cytoplasm] + pyruvate [cytoplasm] <=> alpha-lactose [extracellular region] + phosphoenolpyruvate [cytoplasm]. Genes: peg.2309 and peg.2310
- D-mannose transport via PEP:Pyr PTS (rxn05610): D-mannose [extracellular region] + phosphoenolpyruvate [cytoplasm] <=> alpha-D-mannose 6-phosphate [cytoplasm] + pyruvate [cytoplasm]. Genes: peg.2818 and peg.986 and peg.987
- mannitol transport via PEP:Pyr PTS (rxn05617): D-mannitol 1-phosphate [cytoplasm] + pyruvate [cytoplasm] <=> D-mannitol [extracellular region] + phosphoenolpyruvate [cytoplasm]. Genes: peg.2268 and peg.2270 and peg.986 and peg.987
- (rxn10120): 2 H(+) (translocated) [extracellular region] + nitrite [cytoplasm] + ubiquinone-8 [cytoplasm] + H2O [cytoplasm] <=> 2 H(+) (translocated) [cytoplasm] + ubiquinol-8 [cytoplasm] + nitrate [cytoplasm]. Genes: peg.2532 and peg.2533 and peg.2534 and peg.2535
- TRANS-RXNBWI-115637.ce.maizeexp.PRO_PRO (rxn05638): H(+) (translocated) [extracellular region] + L-proline [extracellular region] <=> H(+) (translocated) [cytoplasm] + L-proline [cytoplasm]. Genes: peg.542
- TRANS-RXNBWI-115362.ce.maizeexp.PRO_PRO (rxn10945): L-proline [extracellular region] <=> L-proline [cytoplasm]. Genes: peg.542
- monosaccharide-transporting ATPase (rxn05160): D-ribose [extracellular region] + ATP [cytoplasm] + H2O [cytoplasm] => ADP [cytoplasm] + D-ribose [cytoplasm] + H(+) [cytoplasm] + phosphate [cytoplasm]. Genes: peg.249 and peg.250
- TRANS-RXN4LZ-7041.ce (rxn05667): urea [extracellular region] <=> urea [cytoplasm]. Genes: peg.2411
- TRANS-RXNBWI-115637.ce.maizeexp.L-ALPHA-ALANINE_L-ALPHA-ALANINE (rxn05496): H(+) (translocated) [extracellular region] + L-alanine [extracellular region] <=> H(+) (translocated) [cytoplasm] + L-alanine [cytoplasm]. Genes: peg.1294
- ATP phosphohydrolase (polar-amino-acid-importing) (rxn05237): ATP [cytoplasm] + L-cysteine [extracellular region] + H2O [cytoplasm] => ADP [cytoplasm] + H(+) [cytoplasm] + L-cysteine [cytoplasm] + phosphate [cytoplasm]. Genes: peg.2553
- oligopeptide-transporting ATPase (rxn05537): ATP [cytoplasm] + glycyl-L-aspartate [extracellular region] + H2O [cytoplasm] => ADP [cytoplasm] + glycyl-L-aspartate [cytoplasm] + H(+) [cytoplasm] + phosphate [cytoplasm]. Genes: peg.179 or peg.211 or (peg.655 and peg.656 and peg.657 and peg.658 and peg.659 and peg.660 and peg.661 and peg.662 and peg.663 and peg.889)
- coupling factors (F0, F1 and CF1) (rxn10042): 4 H(+) (translocated) [extracellular region] + ADP [cytoplasm] + H(+) [cytoplasm] + phosphate [cytoplasm] <=> 4 H(+) (translocated) [cytoplasm] + ATP [cytoplasm] + H2O [cytoplasm]. Genes: peg.2211 and peg.2212 and peg.2213 and peg.2214 and peg.2215 and peg.2216 and peg.2217 and peg.2218 and peg.2219
- oligopeptide-transporting ATPase (rxn05544): ATP [cytoplasm] + L-alanyl-L-leucine [extracellular region] + H2O [cytoplasm] => ADP [cytoplasm] + H(+) [cytoplasm] + L-alanyl-L-leucine [cytoplasm] + phosphate [cytoplasm]. Genes: peg.179 or peg.211 or (peg.655 and peg.656 and peg.657 and peg.658 and peg.659 and peg.660 and peg.661 and peg.662 and peg.663 and peg.889)
- monosaccharide-transporting ATPase (rxn05549): ATP [cytoplasm] + 2-deoxy-D-ribose [extracellular region] + H2O [cytoplasm] => ADP [cytoplasm] + 2-deoxy-D-ribose [cytoplasm] + H(+) [cytoplasm] + phosphate [cytoplasm]. Genes: peg.249
- D-fructose transport via PEP:Pyr PTS (rxn05560): D-fructose [extracellular region] + phosphoenolpyruvate [cytoplasm] <=> beta-D-fructose 1-phosphate [cytoplasm] + pyruvate [cytoplasm]. Genes: peg.681 and peg.986 and peg.987
- D-glucosamine transport via PEP:Pyr PTS (rxn05569): alpha-D-glucosamine 6-phosphate [cytoplasm] + pyruvate [cytoplasm] <=> beta-D-glucosamine [extracellular region] + H(+) [cytoplasm] + phosphoenolpyruvate [cytoplasm]. Genes: peg.986 and peg.987
- D-glucose transport via PEP:Pyr PTS (rxn05226): D-glucose 6-phosphate [cytoplasm] + pyruvate [cytoplasm] <=> D-glucose [extracellular region] + phosphoenolpyruvate [cytoplasm]. Genes: peg.167 or (peg.1347 and peg.986 and peg.987) or (peg.219 and peg.986 and peg.987) or (peg.2697 and peg.986 and peg.987)
- maltohexaose transport via ABC system (rxn10174): alpha-maltohexaose [extracellular region] + ATP [cytoplasm] + H2O [cytoplasm] => ADP [cytoplasm] + alpha-maltohexaose [cytoplasm] + H(+) [cytoplasm] + phosphate [cytoplasm]. Genes: peg.186 and peg.187 and peg.188 and peg.189
- ATP phosphohydrolase (disaccharide-importing) (rxn05608): alpha-maltotriose [extracellular region] + ATP [cytoplasm] + H2O [cytoplasm] => ADP [cytoplasm] + alpha-maltotriose [cytoplasm] + H(+) [cytoplasm] + phosphate [cytoplasm]. Genes: peg.186 and peg.187 and peg.188 and peg.189
- maltose transport via PEP:Pyr PTS (rxn05607): alpha-maltose 6'-phosphate [cytoplasm] + pyruvate [cytoplasm] <=> D-maltose [extracellular region] + phosphoenolpyruvate [cytoplasm]. Genes: peg.219 and peg.986 and peg.987
- trehalose transport via PEP:Pyr PTS (rxn02005): alpha,alpha-trehalose [extracellular region] + phosphoenolpyruvate [cytoplasm] <=> alpha,alpha-trehalose 6-phosphate [cytoplasm] + pyruvate [cytoplasm]. Genes: peg.436 and peg.986 and peg.987
- uridine transport in via sodium symport (rxn10895): uridine [extracellular region] + Na(+) [extracellular region] <=> uridine [cytoplasm] + Na(+) [cytoplasm]. Genes: peg.488 or peg.623 or peg.297
- N-Acetyl-D-glucosamine transport via PEP:Pyr PTS (rxn05485): N-acetyl-D-glucosamine [extracellular region] + phosphoenolpyruvate [cytoplasm] <=> N-acetyl-beta-D-glucosamine 6-phosphate [cytoplasm] + pyruvate [cytoplasm]. Genes: (peg.1671 and peg.986 and peg.987) or (peg.244 and peg.986 and peg.987)
- N-acetyl-D-mannosamine transport via PTS (rxn10183): N-acetyl-D-mannosamine [extracellular region] + 2 H(+) [cytoplasm] + phosphoenolpyruvate [cytoplasm] <=> N-acetyl-D-mannosamine 6-phosphate [cytoplasm] + pyruvate [cytoplasm]. Genes: peg.986 and peg.987
- cytidine transport in via sodium symport (rxn10857): cytidine [extracellular region] + Na(+) [extracellular region] <=> cytidine [cytoplasm] + Na(+) [cytoplasm]. Genes: peg.488 or peg.623 or peg.297
- TRANS-RXNBWI-115572.ce.maizeexp.HYPOXANTHINE_HYPOXANTHINE (rxn05201): H(+) (translocated) [extracellular region] + hypoxanthine [extracellular region] <=> H(+) (translocated) [cytoplasm] + hypoxanthine [cytoplasm]. Genes: peg.2373
- Glucose-6-phosphate transport via phosphate antiport (rxn05563): D-glucose 6-phosphate [extracellular region] + 2 phosphate [cytoplasm] <=> D-glucose 6-phosphate [cytoplasm] + 2 phosphate [extracellular region]. Genes: peg.193
- Mannose-6-phosphate transport via phosphate antiport (rxn10187): alpha-D-mannose 6-phosphate [extracellular region] + 2 phosphate [cytoplasm] <=> alpha-D-mannose 6-phosphate [cytoplasm] + 2 phosphate [extracellular region]. Genes: peg.193
- (rxn10184): D-sorbitol 6-phosphate [cytoplasm] + pyruvate [cytoplasm] <=> D-sorbitol [extracellular region] + phosphoenolpyruvate [cytoplasm]. Genes: peg.986 and peg.987
- arsenite transp or ter via unip or t (rxn05507): arsenite [extracellular region] <=> arsenite [cytoplasm]. Genes: peg.1786
- D-gluconate transport via proton symport, reversible (rxn05571): H(+) (translocated) [extracellular region] + D-gluconate [extracellular region] <=> H(+) (translocated) [cytoplasm] + D-gluconate [cytoplasm]. Genes: peg.2657
- D-Glucose-ABC transport (rxn05147): D-glucose [extracellular region] + ATP [cytoplasm] + H2O [cytoplasm] => ADP [cytoplasm] + D-glucose [cytoplasm] + H(+) [cytoplasm] + phosphate [cytoplasm]. Genes: peg.186
- Na+/glutamate symport (rxn05298): Na(+) [extracellular region] + L-glutamate [extracellular region] <=> Na(+) [cytoplasm] + L-glutamate [cytoplasm]. Genes: peg.2521 or peg.2475 or peg.93
- Heme transport via ABC system (rxn05148): heme b [extracellular region] + ATP [cytoplasm] + H2O [cytoplasm] => ADP [cytoplasm] + heme b [cytoplasm] + H(+) [cytoplasm] + phosphate [cytoplasm]. Genes: peg.938 or (peg.2290 and peg.2291 and peg.2292)
- TRANS-RXNBWI-115637.ce.maizeexp.LYS_LYS (rxn09674): H(+) (translocated) [extracellular region] + L-lysine [extracellular region] => H(+) (translocated) [cytoplasm] + L-lysine [cytoplasm]. Genes: peg.1570
- Uracil permease (rxn05197): H(+) (translocated) [extracellular region] + Uracil [extracellular region] <=> H(+) (translocated) [cytoplasm] + Uracil [cytoplasm]. Genes: peg.1117
- Gly-Leu ABC transporters (rxn12849): glycyl-L-leucine [extracellular region] + ATP [cytoplasm] + H2O [cytoplasm] => ADP [cytoplasm] + glycyl-L-leucine [cytoplasm] + H(+) [cytoplasm] + phosphate [cytoplasm]. Genes: peg.179 or peg.211 or (peg.655 and peg.656 and peg.657 and peg.658 and peg.659 and peg.660 and peg.661 and peg.662 and peg.663 and peg.889)
- L-methionine S-oxide transport via ABC system (rxn05613): L-methionine S-oxide [extracellular region] + ATP [cytoplasm] + H2O [cytoplasm] => ADP [cytoplasm] + L-methionine S-oxide [cytoplasm] + H(+) [cytoplasm] + phosphate [cytoplasm]. Genes: peg.2605
- Choline ABC transport (rxn05184): choline sulfate [extracellular region] + ATP [cytoplasm] + H2O [cytoplasm] => ADP [cytoplasm] + choline sulfate [cytoplasm] + H(+) [cytoplasm] + phosphate [cytoplasm]. Genes: peg.2594 and peg.2595 and peg.2596 and peg.2597
- sucrose transport via PEP:Pyr PTS (rxn05655): sucrose [extracellular region] + phosphoenolpyruvate [cytoplasm] <=> sucrose 6(F)-phosphate [cytoplasm] + pyruvate [cytoplasm]. Genes: peg.2515 and peg.2516 and peg.986 and peg.987
- ferrichrome transport via ABC system (rxn05188): ATP [cytoplasm] + ferrichrome [extracellular region] + H2O [cytoplasm] => ADP [cytoplasm] + ferrichrome [cytoplasm] + H(+) [cytoplasm] + phosphate [cytoplasm]. Genes: peg.938 or (peg.2121 and peg.627 and peg.628) or (peg.2290 and peg.2291 and peg.2292) or (peg.2408 and peg.627 and peg.628) or (peg.719 and peg.720 and peg.721 and peg.724)
- TRANS-RXNAVI-26732.ce.brachyexp.CPD-3609_CPD-3609 (rxn05170): D-maltose [extracellular region] + ATP [cytoplasm] + H2O [cytoplasm] => ADP [cytoplasm] + D-maltose [cytoplasm] + H(+) [cytoplasm] + phosphate [cytoplasm]. Genes: peg.186 and peg.187 and peg.188 and peg.189
- ATP phosphohydrolase (vitamin B12-importing) (rxn10147): Cbl [extracellular region] + ATP [cytoplasm] + H2O [cytoplasm] => ADP [cytoplasm] + Cbl [cytoplasm] + H(+) [cytoplasm] + phosphate [cytoplasm]. Genes: peg.591
- ATP phosphohydrolase (vitamin B12-importing) (rxn05515): Vitamin B12r [extracellular region] + ATP [cytoplasm] + H2O [cytoplasm] => ADP [cytoplasm] + Vitamin B12r [cytoplasm] + H(+) [cytoplasm] + phosphate [cytoplasm]. Genes: peg.591
- TRANS-RXNBWI-115637.ce.maizeexp.LEU_LEU (rxn05243): H(+) (translocated) [extracellular region] + L-leucine [extracellular region] <=> H(+) (translocated) [cytoplasm] + L-leucine [cytoplasm]. Genes: peg.1330 or peg.163 or peg.284
- Fe(III)dicitrate-ABC transport (rxn05189): Fe(III)dicitrate [extracellular region] + ATP [cytoplasm] + H2O [cytoplasm] => ADP [cytoplasm] + Fe(III)dicitrate [cytoplasm] + H(+) [cytoplasm] + phosphate [cytoplasm]. Genes: peg.592
- Choline transport protein (rxn09692): H(+) (translocated) [extracellular region] + choline [extracellular region] => H(+) (translocated) [cytoplasm] + choline [cytoplasm]. Genes: peg.2782
- cytochrome oxidase bd (menaquinol-8: 2 protons) (rxn10806): 4 H(+) (translocated) [cytoplasm] + 2 menaquinol-8 [cytoplasm] + O2 [cytoplasm] => 4 H(+) (translocated) [extracellular region] + 2 menaquinone-8 [cytoplasm] + 2 H2O [cytoplasm]. Genes: peg.1056 or (peg.989 and peg.990)
- oligopeptide-transporting ATPase (rxn05533): L-alanyl-L-aspartate [extracellular region] + ATP [cytoplasm] + H2O [cytoplasm] => ADP [cytoplasm] + L-alanyl-L-aspartate [cytoplasm] + H(+) [cytoplasm] + phosphate [cytoplasm]. Genes: peg.179 or peg.211 or (peg.655 and peg.656 and peg.657 and peg.658 and peg.659 and peg.660 and peg.661 and peg.662 and peg.663 and peg.889)
- oligopeptide-transporting ATPase (rxn05535): ATP [cytoplasm] + glycyl-L-methionine [extracellular region] + H2O [cytoplasm] => ADP [cytoplasm] + glycyl-L-methionine [cytoplasm] + H(+) [cytoplasm] + phosphate [cytoplasm]. Genes: peg.179 or peg.211 or (peg.655 and peg.656 and peg.657 and peg.658 and peg.659 and peg.660 and peg.661 and peg.662 and peg.663 and peg.889)
- oligopeptide-transporting ATPase (rxn05540): ATP [cytoplasm] + L-alanyl-L-glutamine [extracellular region] + H2O [cytoplasm] => ADP [cytoplasm] + L-alanyl-L-glutamine [cytoplasm] + H(+) [cytoplasm] + phosphate [cytoplasm]. Genes: peg.179 or peg.211 or (peg.655 and peg.656 and peg.657 and peg.658 and peg.659 and peg.660 and peg.661 and peg.662 and peg.663 and peg.889)
- oligopeptide-transporting ATPase (rxn05542): L-alanylglycine [extracellular region] + ATP [cytoplasm] + H2O [cytoplasm] => ADP [cytoplasm] + L-alanylglycine [cytoplasm] + H(+) [cytoplasm] + phosphate [cytoplasm]. Genes: peg.179 or peg.211 or (peg.655 and peg.656 and peg.657 and peg.658 and peg.659 and peg.660 and peg.661 and peg.662 and peg.663 and peg.889)
- oligopeptide-transporting ATPase (rxn05547): ATP [cytoplasm] + glycyl-L-glutamine [extracellular region] + H2O [cytoplasm] => ADP [cytoplasm] + glycyl-L-glutamine [cytoplasm] + H(+) [cytoplasm] + phosphate [cytoplasm]. Genes: peg.179 or peg.211 or (peg.655 and peg.656 and peg.657 and peg.658 and peg.659 and peg.660 and peg.661 and peg.662 and peg.663 and peg.889)
- (rxn10121): 2 H(+) (translocated) [extracellular region] + nitrite [cytoplasm] + menaquinone-8 [cytoplasm] + H2O [cytoplasm] <=> 2 H(+) (translocated) [cytoplasm] + menaquinol-8 [cytoplasm] + nitrate [cytoplasm]. Genes: peg.2538 or (peg.2532 and peg.2533 and peg.2534 and peg.2535)
- a-ketoglutarate/malate translocator, extracellular (rxn09699): (S)-malate [extracellular region] + 2-oxoglutarate [cytoplasm] <=> (S)-malate [cytoplasm] + 2-oxoglutarate [extracellular region]. Genes: peg.2870
- Alanine-Sodium symporter (rxn05215): L-alanine [extracellular region] + Na(+) [extracellular region] <=> L-alanine [cytoplasm] + Na(+) [cytoplasm]. Genes: peg.911
- arginine/ornithine antiporter (rxn10131): L-arginine [extracellular region] + L-ornithine [cytoplasm] <=> L-arginine [cytoplasm] + L-ornithine [extracellular region]. Genes: peg.1084 or peg.2809
- Arsenate transporter (rxn05506): arsenate [cytoplasm] => arsenate [extracellular region]. Genes: peg.1786
- calcium transport via ABC system (rxn10447): Ca(2+) [extracellular region] + ATP [cytoplasm] + H2O [cytoplasm] => ADP [cytoplasm] + Ca(2+) [cytoplasm] + H(+) [cytoplasm] + phosphate [cytoplasm]
- oligopeptide-transporting ATPase (rxn05539): L-cysteinylglycine [extracellular region] + ATP [cytoplasm] + H2O [cytoplasm] => ADP [cytoplasm] + L-cysteinylglycine [cytoplasm] + H(+) [cytoplasm] + phosphate [cytoplasm]. Genes: peg.179 or peg.211 or (peg.655 and peg.656 and peg.657 and peg.658 and peg.659 and peg.660 and peg.661 and peg.662 and peg.663 and peg.889)
- choline transport via ABC system (rxn05159): ATP [cytoplasm] + choline [extracellular region] + H2O [cytoplasm] => ADP [cytoplasm] + H(+) [cytoplasm] + choline [cytoplasm] + phosphate [cytoplasm]. Genes: (peg.2594 and peg.2595 and peg.2596 and peg.2597) or (peg.704 and peg.705)
- citrate-Mg transport in via proton symport (rxn10855): H(+) (translocated) [extracellular region] + Citrate-Mg [extracellular region] => H(+) (translocated) [cytoplasm] + Citrate-Mg [cytoplasm]. Genes: peg.2787
- TRANS-RXN-139.ce (rxn10473): chloride [extracellular region] <=> chloride [cytoplasm]
- CO2 transporter via diffusion (rxn05467): CO2 [extracellular region] <=> CO2 [cytoplasm]
- TRANS-RXNBWI-115534.ce.maizeexp.CO+2_CO+2 (rxn10474): Co(2+) [extracellular region] => Co(2+) [cytoplasm]. Genes: peg.2514 or peg.2477
- Carnitine-ABC transport (rxn05180): (R)-carnitine [extracellular region] + ATP [cytoplasm] + H2O [cytoplasm] => (R)-carnitine [cytoplasm] + ADP [cytoplasm] + H(+) [cytoplasm] + phosphate [cytoplasm]. Genes: peg.2594 and peg.2595 and peg.2596 and peg.2597
- Copper-transporting ATPase (rxn05528): ATP [cytoplasm] + Cu(2+) [cytoplasm] + H2O [cytoplasm] => ADP [cytoplasm] + H(+) [cytoplasm] + Cu(2+) [extracellular region] + phosphate [cytoplasm]. Genes: peg.2720
- Copper transport via ABC system (rxn10481): ATP [cytoplasm] + Cu(2+) [extracellular region] + H2O [cytoplasm] => ADP [cytoplasm] + H(+) [cytoplasm] + Cu(2+) [cytoplasm] + phosphate [cytoplasm]. Genes: peg.2720
- cytochrome oxidase bo3 (ubiquinol-8: 2.5 protons) (rxn10113): 5 H(+) (translocated) [cytoplasm] + 2 ubiquinol-8 [cytoplasm] + O2 [cytoplasm] => 5 H(+) (translocated) [extracellular region] + 2 ubiquinone-8 [cytoplasm] + 2 H2O [cytoplasm]. Genes: peg.1056 or (peg.467 and peg.468 and peg.960 and peg.961 and peg.962 and peg.963) or (peg.989 and peg.990)
- D-alanine transport via proton symport (rxn05494): H(+) (translocated) [extracellular region] + D-alanine [extracellular region] <=> H(+) (translocated) [cytoplasm] + D-alanine [cytoplasm]. Genes: peg.2584 or peg.1294 or peg.1637
- Dipeptide transport via ABC system (gly-glu) (rxn05534): ATP [cytoplasm] + Gly glu L [extracellular region] + H2O [cytoplasm] => ADP [cytoplasm] + H(+) [cytoplasm] + Gly glu L [cytoplasm] + phosphate [cytoplasm]. Genes: peg.179 or peg.211 or (peg.655 and peg.656 and peg.657 and peg.658 and peg.659 and peg.660 and peg.661 and peg.662 and peg.663 and peg.889)
- Dipeptide transport via ABC system (met-ala) (rxn05536): ATP [cytoplasm] + Met L ala L [extracellular region] + H2O [cytoplasm] => ADP [cytoplasm] + H(+) [cytoplasm] + Met L ala L [cytoplasm] + phosphate [cytoplasm]. Genes: peg.179 or peg.211 or (peg.655 and peg.656 and peg.657 and peg.658 and peg.659 and peg.660 and peg.661 and peg.662 and peg.663 and peg.889)
- Dipeptide transport via ABC system (gly-pro-L) (rxn05538): ATP [cytoplasm] + Gly pro L [extracellular region] + H2O [cytoplasm] => ADP [cytoplasm] + H(+) [cytoplasm] + Gly pro L [cytoplasm] + phosphate [cytoplasm]. Genes: peg.179 or peg.211 or (peg.655 and peg.656 and peg.657 and peg.658 and peg.659 and peg.660 and peg.661 and peg.662 and peg.663 and peg.889)
- Dipeptide transport via ABC system (ala-glu) (rxn05541): ATP [cytoplasm] + Ala L glu L [extracellular region] + H2O [cytoplasm] => ADP [cytoplasm] + H(+) [cytoplasm] + Ala L glu L [cytoplasm] + phosphate [cytoplasm]. Genes: peg.179 or peg.211 or (peg.655 and peg.656 and peg.657 and peg.658 and peg.659 and peg.660 and peg.661 and peg.662 and peg.663 and peg.889)
- Dipeptide transport via ABC system (ala-thr) (rxn05545): ATP [cytoplasm] + Ala L Thr L [extracellular region] + H2O [cytoplasm] => ADP [cytoplasm] + H(+) [cytoplasm] + Ala L Thr L [cytoplasm] + phosphate [cytoplasm]. Genes: peg.179 or peg.211 or (peg.655 and peg.656 and peg.657 and peg.658 and peg.659 and peg.660 and peg.661 and peg.662 and peg.663 and peg.889)
- Dipeptide transport via ABC system (gly-asn) (rxn05546): ATP [cytoplasm] + Gly asn L [extracellular region] + H2O [cytoplasm] => ADP [cytoplasm] + H(+) [cytoplasm] + Gly asn L [cytoplasm] + phosphate [cytoplasm]. Genes: peg.179 or peg.211 or (peg.655 and peg.656 and peg.657 and peg.658 and peg.659 and peg.660 and peg.661 and peg.662 and peg.663 and peg.889)
- D-serine transport via proton symport (rxn05649): H(+) (translocated) [extracellular region] + D-serine [extracellular region] <=> H(+) (translocated) [cytoplasm] + D-serine [cytoplasm]. Genes: peg.2584 or peg.1637
- TRANS-RXNBWI-115401.ce.maizeexp.OH_OH (rxn05319): H2O [cytoplasm] => H2O [extracellular region]
- iron (II) transport via ABC system (rxn05555): ATP [cytoplasm] + Fe(2+) [extracellular region] + H2O [cytoplasm] => ADP [cytoplasm] + Fe(2+) [cytoplasm] + H(+) [cytoplasm] + phosphate [cytoplasm]. Genes: peg.2748 or peg.2712
- TRANS-RXNBWI-115528.ce (rxn05292): Fe(3+) [extracellular region] => Fe(3+) [cytoplasm]. Genes: peg.327 and peg.328
- ATP phosphohydrolase (ferric-ion-transporting) (rxn05195): ATP [cytoplasm] + Fe(3+) [extracellular region] + H2O [cytoplasm] => ADP [cytoplasm] + Fe(3+) [cytoplasm] + H(+) [cytoplasm] + phosphate [cytoplasm]
- iron (III) dicitrate transport via ABC system (rxn05557): 2 citrate [extracellular region] + ATP [cytoplasm] + Fe(3+) [extracellular region] + H2O [cytoplasm] => 2 citrate [cytoplasm] + ADP [cytoplasm] + Fe(3+) [cytoplasm] + H(+) [cytoplasm] + phosphate [cytoplasm]. Genes: peg.592
- formate transport in via proton symport (rxn05559): H(+) (translocated) [extracellular region] + formate [extracellular region] <=> H(+) (translocated) [cytoplasm] + formate [cytoplasm]. Genes: peg.2541 or peg.283

Group: transport reactions
